Nicotinate and nicotinamide metabolism in unclassified ML615J-28 Tenericutes (metagenomic species pangenome msp_1999)
Subsystem of Gut microbiome atlas model msp_1999, a genome-scale metabolic model of unclassified ML615J-28 Tenericutes (metagenomic species pangenome msp_1999). It holds 15 reactions.
The model file names no subsystems; reactions are grouped by the subsystem or pathway that their identifiers have in BiGG, VMH, KEGG or MetaCyc, so a group may be only a fragment of its pathway.

1. ATP:NAD+ 2'-phosphotransferase, EC 2.7.1.23
   ATP + NAD → NADP + ADP  (cytosol)

2. ATP:nicotinamide-nucleotide adenylyltransferase, EC 2.7.7.1, 2.7.7.18
   ATP + Nicotinamide ribonucleotide ⇌ NAD + PPi  (cytosol)

3. L-aspartate oxidase, EC 1.4.3.16
   O2 + L-Aspartate → H2O2 + H+ + Iminoaspartate  (cytosol)

4. 2,3-Dimethylmalate pyruvate-lyase, EC 4.1.3.32
   2,3-Dimethylmalate → Pyruvate + Propionate  (cytosol)

5. nicotinate:NADP+ 6-oxidoreductase (hydroxylating), EC 1.17.1.5
   NADPH + H+ + 6-Hydroxynicotinate → H2O + NADP + Niacin  (cytosol)

6. Nicotinate D-ribonucleotide:pyrophosphate phosphoribosyltransferase, EC 2.4.2.11
   PPi + Nicotinate ribonucleotide ⇌ H+ + PRPP + Niacin  (cytosol)

7. Nicotinate-nucleotide:pyrophosphate phosphoribosyltransferase, EC 2.4.2.19
   CO2 + PPi + Nicotinate ribonucleotide ⇌ 2 H+ + PRPP + Quinolinate  (cytosol)

8. Nicotinate D-ribonucleoside:orthophosphate ribosyltransferase, EC 2.4.2.1
   Phosphate + Nicotinate D-ribonucleoside ⇌ Niacin + Ribose 1-phosphate  (cytosol)

9. N-Ribosylnicotinamide:orthophosphate ribosyltransferase, EC 2.4.2.1
   Phosphate + N-Ribosylnicotinamide ⇌ Nicotinamide + Ribose 1-phosphate  (cytosol)

10. Nicotinamide amidohydrolase, EC 3.5.1.19
   H2O + Nicotinamide → NH3 + Niacin  (cytosol)

11. Nicotinamide-D-ribonucleotide amidohydrolase, EC 3.5.1.42
   H2O + Nicotinamide ribonucleotide → NH3 + Nicotinate ribonucleotide  (cytosol)

12. ATP:nicotinamide-nucleotide adenylyltransferase, EC 2.7.7.1, 2.7.7.18
   ATP + Nicotinate ribonucleotide ⇌ PPi + Deamido-NAD  (cytosol)

13. Deamido-NAD+:L-glutamine amido-ligase (AMP-forming), EC 6.3.5.1
   H2O + ATP + L-Glutamine + Deamido-NAD → NAD + PPi + AMP + L-Glutamate  (cytosol)

14. Nicotinate D-ribonucleotide phosphohydrolase, EC 3.1.3.5
   H2O + Nicotinate ribonucleotide → Phosphate + H+ + Nicotinate D-ribonucleoside  (cytosol)

15. Nicotinamide ribonucleotide phosphohydrolase, EC 3.1.3.5
   H2O + Nicotinamide ribonucleotide → Phosphate + H+ + N-Ribosylnicotinamide  (cytosol)